# Protein homeostasis > proteolysis > metallopeptidase activities > M48 families

Organism: Panicum hallii
Source: MapMan bin assignment (PLAZA 5.0)

Protein homeostasis > proteolysis > metallopeptidase activities > M48 families > zinc metalloprotease (PGM48) (1):
- Pahal.5G437500

Protein homeostasis > proteolysis > metallopeptidase activities > M48 families > zinc metalloprotease (STE24) (1):
- Pahal.1G347600

Protein homeostasis > proteolysis > metallopeptidase activities > M48 families > zinc metalloprotease (OMA1) (3):
- Pahal.1G388900
- Pahal.6G198600
- Pahal.1G389000

Identifier: 19.4.5.5
Parent bin: Protein homeostasis > proteolysis > metallopeptidase activities
Child terms with annotated genes: Protein homeostasis > proteolysis > metallopeptidase activities > M48 families > zinc metalloprotease (PGM48) (1); Protein homeostasis > proteolysis > metallopeptidase activities > M48 families > zinc metalloprotease (STE24) (1); Protein homeostasis > proteolysis > metallopeptidase activities > M48 families > zinc metalloprotease (OMA1) (3)
